Phenylacetate degradation in Parabacteroides gordonii MS-1 = DSM 23371

Class: Aromatic compound metabolism. Proteins placed by automatic annotation (unreviewed entries).

Member: phenylacetate--CoA ligase (EC 6.2.1.30). Genes: HMPREF1536_04055 (A0A0F5IY81), HMPREF1536_03598 (A0A0F5J9E6)
  2-phenylacetate + ATP + CoA = phenylacetyl-CoA + AMP + diphosphate [RHEA:20956]
